Organism: Actinokineospora bangkokensis. Proteins placed by automatic annotation (unreviewed entries).

Sub-pathway: 7,8-dihydroneopterin triphosphate from GTP
Step 1 of 1: GTP cyclohydrolase I (EC 3.5.4.16). Genes: folE (BJP25_01600, A0A1Q9LCJ5)
  GTP + H2O = 7,8-dihydroneopterin 3'-triphosphate + formate + H(+) [RHEA:17473]

Pathway: 7,8-dihydroneopterin triphosphate biosynthesis (cofactor biosynthesis) in Actinokineospora bangkokensis.
